S-adenosyl-L-methionine biosynthesis in Cucurbita maxima

Class: Amino-acid biosynthesis. Proteins placed by automatic annotation (unreviewed entries).

Sub-pathway: S-adenosyl-L-methionine from L-methionine
Step 1 of 1: methionine adenosyltransferase (EC 2.5.1.6). Genes: LOC111477898 (A0A6J1IJ33), LOC111481528 (A0A6J1J5F8), LOC111488251 (A0A6J1JRJ4), LOC111493080 (A0A6J1KGT4), LOC111497829 (A0A6J1KUY2)
  L-methionine + ATP + H2O = S-adenosyl-L-methionine + phosphate + diphosphate [RHEA:21080]
